Lipoprotein biosynthesis (diacylglyceryl transfer) in Pseudobdellovibrio exovorus JSS

Class: Protein modification. Proteins placed by automatic annotation (unreviewed entries).

Member: phosphatidylglycerol--prolipoprotein diacylglyceryl transferase (EC 2.5.1.145). Genes: lgt (A11Q_855, M4V799), lgt (A11Q_2118, M4VSZ8)
  L-cysteinyl-[prolipoprotein] + a 1,2-diacyl-sn-glycero-3-phospho-(1'-sn-glycerol) = an S-1,2-diacyl-sn-glyceryl-L-cysteinyl-[prolipoprotein] + sn-glycerol 1-phosphate + H(+) [RHEA:56712]
